MapMan bin: RNA processing > RNA export > TREX/THO ribonucleoparticle (RNP) trafficking complex > mRNA export adaptor activities > UAP56-associated factor (UIEF)
Species: Manihot esculenta
Database: MapMan bin assignment (MapMan store resource 540)
Identifier: 16.3.2.2.2
Parent bin: RNA processing > RNA export > TREX/THO ribonucleoparticle (RNP) trafficking complex > mRNA export adaptor activities

Genes assigned to this bin (1):
- LOC110608769 (uncharacterized LOC110608769)
